Lateral root initiation

Organism: Zea mays
Source: Plant Reactome R-ZMA-9030557; GO: lateral root development (GO:0048527)

Inferred computationally, by protein orthology, from the curated rice pathway; names of forms and residue numbers follow that pathway's proteins.

Parent pathway: Lateral root development

Steps (the source gives no order):

Step 1: Ubiquitination and degradation of cis-trans OsIAA11 conformer
Inputs: TIR1:IAA:cis-trans OsIAA11
Location: nucleoplasm
Where:
  TIR1:IAA:cis-trans OsIAA11 = complex of LOC103635896, Ghost homologue of OsIAA11, IAA
  IAA = indole-3-acetic acid

Step 2: Interaction of CYP2 with ZFP
Equation: Homologues of CYP2 + LOC100192703 → ZFP:CYP2
Location: nucleoplasm
Where:
  Homologues of CYP2 = any of LOC103653580, LOC109939964, LOC103627222
  ZFP:CYP2 = complex of Homologues of CYP2, LOC100192703

Step 3: Interaction of CYP2 with IAA13
Equation: Homologues of CYP2 + LOC100284262 → CYP2:IAA13
Location: nucleoplasm
Where:
  CYP2:IAA13 = complex of Homologues of CYP2, LOC100284262

Genes (6): LOC100192703, LOC100284262, LOC103627222, LOC103635896, LOC103653580, LOC109939964